A KEGG organism pathway
Organism: Arcanobacterium phocisimile (Prokaryotes > Bacteria > Actinomycetota > Arcanobacterium)
Genes are placed on KEGG's reference pathway by orthology. The organism may not use every step.

Genes
  JTE88_02715: long-chain fatty acid--CoA ligase [K01897; EC 6.2.1.3]
  JTE88_03240: AMP-binding protein [K01897; EC 6.2.1.3]
  nudC (JTE88_02015): NAD(+) diphosphatase [K03426; EC 3.6.1.22]
  JTE88_07360: NADP-dependent isocitrate dehydrogenase [K00031; EC 1.1.1.42]
  JTE88_06550: catalase [K03781; EC 1.11.1.6]
  JTE88_03810: superoxide dismutase [K04564; EC 1.15.1.1]

The pathway described above: Peroxisome - Arcanobacterium phocisimile
KEGG pathway apho04146
Class: Cellular Processes > Transport and catabolism
